EMBL GEMs Thermoanaerobacterium thermosaccharolyticum DSM 571: Threonine and Lysine Metabolism
Organism: Thermoanaerobacterium thermosaccharolyticum DSM 571
14 reactions and 13 genes.
The model file names no subsystems; reactions are grouped by the subsystem or pathway that their identifiers have in BiGG, VMH, KEGG or MetaCyc, so a group may be only a fragment of its pathway.

1. Aspartate kinase, EC 2.7.2.4
   L-Aspartate + ATP ⇌ 4-Phospho-L-aspartate + ADP  (cytosol)
   Genes: dapG [WP_013297879_1]

2. Aspartate-semialdehyde dehydrogenase, EC 1.2.1.11
   L-Aspartate 4-semialdehyde + NADP+ + Phosphate ⇌ 4-Phospho-L-aspartate + H+ + NADPH  (cytosol)
   Genes: TTHE_RS05260 [WP_013297552_1]

3. L-allo-threonine dehydrogenase, EC 1.1.1.381
   L-Allo-threonine + NADP+ ⇌ L-2-Amino-3-oxobutanoate + H+ + NADPH  (cytosol)
   Genes: TTHE_RS09625 [WP_013298391_1]

4. Homoserine dehydrogenase (NADPH), EC 1.1.1.3
   L-Homoserine + NADP+ ⇌ L-Aspartate 4-semialdehyde + H+ + NADPH  (cytosol)
   Genes: TTHE_RS12900 [WP_013299007_1]

5. Dihydrodipicolinate synthase
   L-Aspartate 4-semialdehyde + Pyruvate → 2,3-Dihydrodipicolinate + H+ + 2 H2O  (cytosol)
   Genes: dapA [WP_013296731_1] or dapA [WP_013297551_1]

6. Dihydrodipicolinate reductase (NADPH), EC 1.3.1.26
   2,3-Dihydrodipicolinate + H+ + NADPH → NADP+ + 2,3,4,5-Tetrahydrodipicolinate  (cytosol)
   Genes: dapB [WP_013297550_1]

7. Tetrahydrodipicolinate succinylase, EC 2.3.1.117
   H2O + Succinyl-CoA + 2,3,4,5-Tetrahydrodipicolinate → CoA + N-Succinyl-2-L-amino-6-oxoheptanedioate  (cytosol)
   Genes: WP_013297549.1

8. Succinyldiaminopimelate transaminase, EC 2.6.1.17
   2-Oxoglutarate + N-Succinyl-LL-2,6-diaminoheptanedioate ⇌ L-Glutamate + N-Succinyl-2-L-amino-6-oxoheptanedioate  (cytosol)

9. Homoserine kinase, EC 2.7.1.39
   ATP + L-Homoserine → ADP + H+ + O-Phospho-L-homoserine  (cytosol)
   Genes: thrB [WP_013299005_1]

10. Threonine synthase, EC 4.2.3.1
   H2O + O-Phospho-L-homoserine → Phosphate + L-Threonine  (cytosol)
   Genes: thrC [WP_013299006_1]

11. Succinyl-diaminopimelate desuccinylase, EC 3.5.1.18
   H2O + N-Succinyl-LL-2,6-diaminoheptanedioate → LL-2,6-Diaminoheptanedioate + Succinate  (cytosol)
   Genes: pepV [WP_013298934_1]

12. Diaminopimelate epimerase, EC 5.1.1.7
   LL-2,6-Diaminoheptanedioate ⇌ Meso-2,6-Diaminoheptanedioate  (cytosol)
   Genes: dapF [WP_013298011_1]

13. Diaminopimelate decarboxylase, EC 4.1.1.20
   Meso-2,6-Diaminoheptanedioate + H+ → CO2 + L-Lysine  (cytosol)
   Genes: WP_013297146.1

14. Lysine decarboxylase, EC 4.1.1.18
   H+ + L-Lysine → 1,5-Diaminopentane + CO2  (cytosol)
   Genes: TTHE_RS08010 [WP_013298087_1]